1-deoxy-D-xylulose 5-phosphate biosynthesis in Agrococcus jenensis

Class: Metabolic intermediate biosynthesis. Proteins placed by automatic annotation (unreviewed entries).

Sub-pathway: 1-deoxy-D-xylulose 5-phosphate from D-glyceraldehyde 3-phosphate and pyruvate
Step 1 of 1: 1-deoxy-D-xylulose-5-phosphate synthase (EC 2.2.1.7). Genes: dxs (EDD26_2527, A0A3N2AVS5)
  D-glyceraldehyde 3-phosphate + pyruvate + H(+) = 1-deoxy-D-xylulose 5-phosphate + CO2 [RHEA:12605]
